Organism: Marchantia polymorpha
Source: MapMan bin assignment (MapMan store resource 538)

Biosynthesis (16):
mapoly0008s0194, mapoly0030s0118, mapoly0034s0094, mapoly0040s0099, mapoly0045s0080, mapoly0058s0049, mapoly0086s0004, mapoly0101s0060, mapoly0112s0034, mapoly0116s0015, mapoly0124s0017, mapoly0125s0036, mapoly0173s0019, yp_009479606.1, yp_009479675.1, yp_009479676.1

Catabolism (19):
mapoly0001s0049, mapoly0002s0315, mapoly0002s0316, mapoly0003s0136, mapoly0007s0155, mapoly0008s0176, mapoly0008s0177, mapoly0008s0178, mapoly0012s0184, mapoly0028s0113, mapoly0036s0072, mapoly0037s0111, mapoly0046s0012, mapoly0050s0025, mapoly0050s0026, mapoly0054s0037, mapoly0088s0008, mapoly0113s0009, mapoly0115s0053

Homeostasis (1):
mapoly0008s0099

MapMan bin: Coenzyme metabolism > chlorophyll metabolism
Identifier: 7.13
Parent bin: Coenzyme metabolism
Child terms with annotated genes: Coenzyme metabolism > chlorophyll metabolism > chlorophyll biosynthesis (16); Coenzyme metabolism > chlorophyll metabolism > chlorophyll catabolism (19); Coenzyme metabolism > chlorophyll metabolism > chlorophyll homeostasis (1)
